Organism: Formicincola oecophyllae. Proteins placed by automatic annotation (unreviewed entries).

Member: thymidylate synthase (FAD) (EC 2.1.1.148). Genes: thyX (E3E12_04675, A0A4Y6U842)
  dUMP + (6R)-5,10-methylene-5,6,7,8-tetrahydrofolate + NADPH + H(+) = dTMP + (6S)-5,6,7,8-tetrahydrofolate + NADP(+) [RHEA:29043]

Pathway: dTTP biosynthesis (pyrimidine metabolism) in Formicincola oecophyllae.
